Organism: Gallus gallus

Ligands in cell-cell communication lists:
1. ADGRL2: listed by ConnectomeDB2025; inferred from the human pair; PMID 22262843
2. CBLN1: listed by ConnectomeDB2025; inferred from the human pair; PMID 20537373, 36395107
3. CBLN2: listed by ConnectomeDB2025; inferred from the human pair; PMID 36205393
4. CLSTN3: listed by ConnectomeDB2025; inferred from the human pair; PMID 32434929
5. DAG1: listed by ConnectomeDB2025; inferred from the human pair; PMID 25157101, 11470830
6. FAM19A1: listed by ConnectomeDB2025; inferred from the human pair; PMID 32706374
7. FAM19A2: listed by ConnectomeDB2025; inferred from the human pair; PMID 32706374
8. FAM19A3: listed by ConnectomeDB2025; inferred from the human pair; PMID 32706374
9. FAM19A4: listed by ConnectomeDB2025; inferred from the human pair; PMID 32706374
10. LRRTM1: listed by ConnectomeDB2025; inferred from the human pair; PMID 20519524, 30262834
11. LRRTM2: listed by ConnectomeDB2025; inferred from the human pair; PMID 20064387, 20064388, 20519524, 21424692, 30262834
12. LRRTM3: listed by ConnectomeDB2025; inferred from the human pair; PMID 26776509
13. LRRTM4: listed by ConnectomeDB2025; inferred from the human pair; PMID 23911103
14. NLGN1: listed by ConnectomeDB2025; inferred from the human pair; PMID 14522992, 16242404, 8576240, 7736595
15. NLGN3: listed by ConnectomeDB2025; inferred from the human pair; PMID 8576240
16. NLGN4: listed by ConnectomeDB2025; inferred from the human pair; PMID 20543817
17. NXPH1: listed by ConnectomeDB2025; inferred from the human pair; PMID 31566781, 8699246, 9856994
18. NXPH3: listed by ConnectomeDB2025; inferred from the human pair; PMID 31566781, 9856994

Receptor: NRXN1
Protein name: Neurexin-1 (Fragment)